Solute transport > channels > MIP family > X-intrinsic protein (XIP)
Lotus japonicus, MapMan bin assignment (PLAZA 5.0)

Identifier: 24.3.1.5
Parent bin: Solute transport > channels > MIP family

Genes assigned to this bin (2):
- Lj3g0022345
- Lj3g0023353
